# Limonene and pinene degradation - Geothrix oryzae
KEGG pathway gex00903
Organism: Geothrix oryzae (Prokaryotes > Bacteria > Acidobacteriota > Geothrix)
The steps and any description are KEGG's general ones. This genome's genes are matched to them by orthology.
Only part of this genome's gene assignments is listed here.
Class: Metabolism > Metabolism of terpenoids and polyketides

[Reactions]
- Perillyl aldehyde => Perillic acid. Perillyl aldehyde + H2O + NAD+ <=> Perillic acid + NADH + H+ (R06366, EC 1.2.1.3). Catalysed by aldehyde dehydrogenase (NAD+): GETHOR_15110.
